Glycolate biosynthesis in Pseudoduganella violacea

Class: Organic acid metabolism. Proteins placed by automatic annotation (unreviewed entries).

Sub-pathway: glycolate from 2-phosphoglycolate
Step 1 of 1: phosphoglycolate phosphatase (EC 3.1.3.18). Genes: FHS03_003483 (A0A7W5BC28)
  2-phosphoglycolate + H2O = glycolate + phosphate [RHEA:14369]
